autosomal recessive cutis laxa type IIC
Mus musculus, Rat Genome Database disease ontology annotations

An autosomal recessive cutis laxa type II classic type characterized by cardiovascular involvement that has material basis in homozygous mutation in the ATP6V1E1 gene on chromosome 22q11.

Identifier: DOID:0070140
Synonyms: ARCL2C; AUTOSOMAL RECESSIVE CUTIS LAXA TYPE 2C
Parent terms: is a autosomal recessive cutis laxa type II classic type
Evidence codes: ISO sequence orthology

Genes annotated directly (1):
- Atp6v1e1 (ATPase, H+ transporting, lysosomal V1 subunit E1): ISO from OMIM; ISO from ClinVar PMID:25741868
